Organism: Chlamydomonas reinhardtii
Source: MapMan bin assignment (PLAZA 5.0)

Genes assigned to this bin (1):
- CHLRE_17g708250v5 (uncharacterized protein)

MapMan bin: External stimuli response > virus > tobamovirus multiplication > small GTPase (ARL8)
Identifier: 26.11.2.4
Parent bin: External stimuli response > virus > tobamovirus multiplication
